Fructose and mannose metabolism - Tinamus guttatus (white-throated tinamou)
KEGG pathway tgt00051
Organism: Tinamus guttatus (white-throated tinamou) (Eukaryotes > Animals > Birds > Palaeognathae)
The steps and any description are KEGG's general ones. This genome's genes are matched to them by orthology.
Class: Metabolism > Carbohydrate metabolism

[GDP-Man biosynthesis, Man => GDP-Man (module M01015, complete in this genome)]
(1) D-Mannose => D-Mannose 6-phosphate. ATP + D-Mannose <=> ADP + D-Mannose 6-phosphate (R01326, EC 2.7.1.1). Catalysed by hexokinase: 104565631, HK3 (104572030), 104577765.
(2) D-Mannose 6-phosphate <=> D-Mannose 1-phosphate (R01818, EC 5.4.2.8). Catalysed by phosphomannomutase: PMM2 (104566505), PMM1 (104577068).
(3) D-Mannose 1-phosphate => GDP-mannose. GTP + D-Mannose 1-phosphate <=> Diphosphate + GDP-mannose (R00885, EC 2.7.7.13). Catalysed by mannose-1-phosphate guanylyltransferase: GMPPB (104577137).

[GDP-L-Fuc biosynthesis, GDP-Man => GDP-L-Fuc (module M01016, complete in this genome)]
(1) GDP-mannose => GDP-4-dehydro-6-deoxy-D-mannose. GDP-mannose <=> GDP-4-dehydro-6-deoxy-D-mannose + H2O (R00888, EC 4.2.1.47). Catalysed by GDPmannose 4,6-dehydratase: GMDS (104571624).
(2) GDP-4-dehydro-6-deoxy-D-mannose => GDP-L-fucose. GDP-L-fucose + NADP+ <=> GDP-4-dehydro-6-deoxy-D-mannose + NADPH + H+ (R05692, EC 1.1.1.271). Catalysed by GDP-L-fucose synthase: GFUS (104580383).

[Further reactions]
D-Fructose 6-phosphate <=> D-Mannose 6-phosphate. D-Mannose 6-phosphate <=> D-Fructose 6-phosphate (R00772, EC 5.3.1.8). Catalysed by mannose-6-phosphate isomerase: MPI (104576265).
D-Fructose => D-Fructose 6-phosphate. ATP + D-Fructose <=> ADP + D-Fructose 6-phosphate (R00760, EC 2.7.1.1). Catalysed by hexokinase: 104565631, HK3, 104577765.
D-Fructose 6-phosphate => D-Fructose 1,6-bisphosphate. ATP + D-Fructose 6-phosphate <=> ADP + D-Fructose 1,6-bisphosphate (R00756, EC 2.7.1.11). Catalysed by 6-phosphofructokinase 1: PFKL (104565777), PFKP (104575771).
D-Fructose 1,6-bisphosphate => D-Fructose 6-phosphate. D-Fructose 1,6-bisphosphate + H2O <=> D-Fructose 6-phosphate + Orthophosphate (R00762, EC 3.1.3.11). Catalysed by fructose-1,6-bisphosphatase I: FBP2 (104571309), FBP1 (104571310).
D-Fructose 1,6-bisphosphate <=> D-Glyceraldehyde 3-phosphate. D-Fructose 1,6-bisphosphate <=> Glycerone phosphate + D-Glyceraldehyde 3-phosphate (R01068, EC 4.1.2.13). Catalysed by fructose-bisphosphate aldolase, class I: ALDOC (104565485), ALDOB (104572197), ALDOA (104569545).
D-Glyceraldehyde 3-phosphate <=> Glycerone phosphate (R01015, EC 5.3.1.1). Catalysed by triosephosphate isomerase (TIM): TPI1 (104565662).
beta-D-Fructose 2,6-bisphosphate => D-Fructose 6-phosphate. beta-D-Fructose 2,6-bisphosphate + H2O <=> D-Fructose 6-phosphate + Orthophosphate (R00763, EC 3.1.3.46). Catalysed by 6-phosphofructo-2-kinase / fructose-2,6-biphosphatase 3: PFKFB3 (104581200); fructose-2,6-bisphosphatase: TIGAR (104575217); 6-phosphofructo-2-kinase / fructose-2,6-biphosphatase 2: PFKFB2 (104576773); 6-phosphofructo-2-kinase / fructose-2,6-biphosphatase 4: 104565247.
D-Fructose 1-phosphate <=> Glycerone phosphate + D-Glyceraldehyde (R02568, EC 4.1.2.13). Catalysed by fructose-bisphosphate aldolase, class I: ALDOC, ALDOB, ALDOA.
D-Glyceraldehyde => D-Glyceraldehyde 3-phosphate. ATP + D-Glyceraldehyde <=> ADP + D-Glyceraldehyde 3-phosphate (R01059, EC 2.7.1.28). Catalysed by triose/dihydroxyacetone kinase / FAD-AMP lyase (cyclizing): TKFC (104578829).
beta-D-Fructose 2,6-bisphosphate => beta-D-Fructose 6-phosphate. beta-D-Fructose 2,6-bisphosphate + H2O <=> beta-D-Fructose 6-phosphate + Orthophosphate (R02731, EC 3.1.3.46). Catalysed by 6-phosphofructo-2-kinase / fructose-2,6-biphosphatase 3: PFKFB3; fructose-2,6-bisphosphatase: TIGAR.
D-Sorbitol <=> D-Fructose. D-Sorbitol + NAD+ <=> D-Fructose + NADH + H+ (R00875, EC 1.1.1.14). Catalysed by L-iditol 2-dehydrogenase: SORD (104580188).
D-Sorbitol <=> alpha-D-Glucose. D-Sorbitol + NADP+ <=> alpha-D-Glucose + NADPH + H+ (R01787, EC 1.1.1.21). Catalysed by aldehyde reductase: 104581159, 104573504, 104570176, 104570179.
L-Fucose 1-phosphate <=> GDP-L-fucose. GTP + L-Fucose 1-phosphate <=> Diphosphate + GDP-L-fucose (R01951, EC 2.7.7.30). Catalysed by fucose-1-phosphate guanylyltransferase: FPGT (104574119).

[Compounds on the reference map, across all species]
D-Fructose 6-phosphate; D-Fructose; GDP-mannose; Glycerone phosphate; D-Glyceraldehyde 3-phosphate; D-Mannose; (S)-Lactate; L-Sorbose; alpha-D-Glucose; D-Mannose 6-phosphate; GDP-L-fucose; D-Fructose 1,6-bisphosphate; Mannitol; (S)-Lactaldehyde; Mannan; L-Rhamnose; D-Glyceraldehyde; D-Mannose 1-phosphate; D-Mannitol 1-phosphate; beta-D-Fructose 2,6-bisphosphate; D-Sorbitol; L-Rhamnulose; GDP-D-mannuronate; L-Fucose; D-Fructose 1-phosphate; Sorbitol 6-phosphate; L-Fuculose 1-phosphate; L-Rhamnulose 1-phosphate; GDP-4-dehydro-6-deoxy-D-mannose; Fructan; D-Allose; L-Fuconate; L-Fuculose; (Alginate)n; L-Rhamnonate; L-Rhamnofuranose; 1,4-beta-D-Mannan; Sorbose 1-phosphate; D-Allose 6-phosphate; GDP-6-deoxy-D-talose; L-Fucose 1-phosphate; L-Rhamnono-1,4-lactone; GDP-6-deoxy-D-mannose; beta-D-Fructose 2-phosphate; 2-Dehydro-3-deoxy-L-fuconate; 2-Dehydro-3-deoxy-L-rhamnonate; (beta-D-Mannuronate)n; Oligouronide with 4-deoxy-alpha-L-erythro-hex-4-enopyranuronosyl group; ADP-mannose; 2-(alpha-D-Mannosyl)-3-phosphoglycerate; 2-O-(alpha-D-Mannosyl)-D-glycerate; L-Fucono-1,5-lactone; D-Allulose 6-phosphate; 2,4-Diketo-3-deoxy-L-fuconate; beta-L-Fucopyranose

[Modules complete in this genome]
GDP-L-Fuc biosynthesis, GDP-Man => GDP-L-Fuc (M01016)
GDP-Man biosynthesis, Man => GDP-Man (M01015)
GDP-Man biosynthesis, Fru-6P => GDP-Man (M01000)

[Related pathways]
Glycolysis / Gluconeogenesis; Galactose metabolism; Ascorbate and aldarate metabolism; N-Glycan biosynthesis; Amino sugar and nucleotide sugar metabolism; Pyruvate metabolism
